AGORA2 Prevotella ruminicola 23: Respiration
Organism: Prevotella ruminicola 23
6 reactions and 1 gene.
Reactions are grouped by the subsystem they have in other AGORA2 strains.

1. ATP synthase (four protons for one ATP), periplasmatic (ATPS4pp)
   ADP [cytoplasm] + 4 proton [periplasm] + hydrogenphosphate [cytoplasm] -> ATP [cytoplasm] + Water [cytoplasm] + 3 proton [cytoplasm]

2. cytochrome oxidase bd (menaquinol-8: 2 protons), periplasmatic (CYTBD2pp)
   2 proton [cytoplasm] + Menaquinol 8 [cytoplasm] + 0.5 O2 [cytoplasm] -> Water [cytoplasm] + 2 proton [periplasm] + Menaquinone 8 [cytoplasm]

3. cytochrome oxidase bd (ubiquinol-8: 2 protons), periplasmatic (CYTBDpp)
   2 proton [cytoplasm] + 0.5 O2 [cytoplasm] + Ubiquinol-8 [cytoplasm] -> Water [cytoplasm] + 2 proton [periplasm] + Ubiquinone-8 [cytoplasm]

4. flavin reductase (NAD) (FLVRx), EC 1.5.1.36, 1.5.1.41
   proton + Nicotinamide adenine dinucleotide - reduced + Riboflavin -> Nicotinamide adenine dinucleotide + Reduced riboflavin  (cytoplasm)
   Genes: g.559.peg.338

5. hydrogenase (ubiquinone-8: 2 protons), periplasmatic (HYD1pp)
   Hydrogen [cytoplasm] + 2 proton [cytoplasm] + Ubiquinone-8 [cytoplasm] -> 2 proton [periplasm] + Ubiquinol-8 [cytoplasm]

6. NADH dehydrogenase (ubiquinone-8 & 3.5 protons), periplasmatic (NADH6pp)
   4.5 proton [cytoplasm] + Nicotinamide adenine dinucleotide - reduced [cytoplasm] + Ubiquinone-8 [cytoplasm] -> 3.5 proton [periplasm] + Nicotinamide adenine dinucleotide [cytoplasm] + Ubiquinol-8 [cytoplasm]